Organism: Aminipila butyrica. Proteins placed by automatic annotation (unreviewed entries).

Sub-pathway: AMP from IMP
Step 1 of 2: adenylosuccinate synthase (EC 6.3.4.4). Genes: purA (Ami103574_01670, A0A858BVJ5)
  IMP + L-aspartate + GTP = N(6)-(1,2-dicarboxyethyl)-AMP + GDP + phosphate + 2 H(+) [RHEA:15753]
Step 2 of 2: adenylosuccinate lyase (EC 4.3.2.2). Genes: Ami103574_01665 (A0A858BSL4)
  N(6)-(1,2-dicarboxyethyl)-AMP = fumarate + AMP [RHEA:16853]
  (2S)-2-[5-amino-1-(5-phospho-beta-D-ribosyl)imidazole-4-carboxamido]succinate = 5-amino-1-(5-phospho-beta-D-ribosyl)imidazole-4-carboxamide + fumarate [RHEA:23920]

Pathway: AMP biosynthesis via de novo pathway (purine metabolism) in Aminipila butyrica.
